Organism: Abditibacterium utsteinense. Proteins placed by automatic annotation (unreviewed entries).

Sub-pathway: L-histidine from 5-phospho-alpha-D-ribose 1-diphosphate
Step 1 of 9: ATP phosphoribosyltransferase (EC 2.4.2.17). Genes: hisG (B1R32_103177, A0A2S8SVT8)
  1-(5-phospho-beta-D-ribosyl)-ATP + diphosphate = 5-phospho-alpha-D-ribose 1-diphosphate + ATP [RHEA:18473]
Step 3 of 9: phosphoribosyl-AMP cyclohydrolase (EC 3.5.4.19). Genes: B1R32_10593 (A0A2S8SUD3)
  1-(5-phospho-beta-D-ribosyl)-5'-AMP + H2O = 1-(5-phospho-beta-D-ribosyl)-5-[(5-phospho-beta-D-ribosylamino)methylideneamino]imidazole-4-carboxamide [RHEA:20049]
Step 4 of 9: 1-(5-phosphoribosyl)-5-[(5-phosphoribosylamino)methylideneamino]imidazole-4-carboxamide isomerase (EC 5.3.1.16). Genes: hisA (B1R32_10588, A0A2S8SUC3)
  1-(5-phospho-beta-D-ribosyl)-5-[(5-phospho-beta-D-ribosylamino)methylideneamino]imidazole-4-carboxamide = 5-[(5-phospho-1-deoxy-D-ribulos-1-ylimino)methylamino]-1-(5-phospho-beta-D-ribosyl)imidazole-4-carboxamide [RHEA:15469]
Step 5 of 9: imidazole glycerol-phosphate synthase (EC 4.3.2.10). Genes: hisF (B1R32_10591, A0A2S8SUD9)
  5-[(5-phospho-1-deoxy-D-ribulos-1-ylimino)methylamino]-1-(5-phospho-beta-D-ribosyl)imidazole-4-carboxamide + L-glutamine = D-erythro-1-(imidazol-4-yl)glycerol 3-phosphate + 5-amino-1-(5-phospho-beta-D-ribosyl)imidazole-4-carboxamide + L-glutamate + H(+) [RHEA:24793]
Step 5 of 9: imidazole glycerol-phosphate synthase (EC 4.3.2.10); glutaminase (EC 3.5.1.2). Genes: hisH (B1R32_10586, A0A2S8SUD2)
  5-[(5-phospho-1-deoxy-D-ribulos-1-ylimino)methylamino]-1-(5-phospho-beta-D-ribosyl)imidazole-4-carboxamide + L-glutamine = D-erythro-1-(imidazol-4-yl)glycerol 3-phosphate + 5-amino-1-(5-phospho-beta-D-ribosyl)imidazole-4-carboxamide + L-glutamate + H(+) [RHEA:24793]
  L-glutamine + H2O = L-glutamate + NH4(+) [RHEA:15889]
Step 6 of 9: imidazoleglycerol-phosphate dehydratase (EC 4.2.1.19). Genes: hisB (B1R32_10585, A0A2S8SUD0)
  D-erythro-1-(imidazol-4-yl)glycerol 3-phosphate = 3-(imidazol-4-yl)-2-oxopropyl phosphate + H2O [RHEA:11040]
Step 7 of 9: histidinol-phosphate transaminase (EC 2.6.1.9). Genes: hisC (B1R32_11151, A0A2S8SRR8)
  L-histidinol phosphate + 2-oxoglutarate = 3-(imidazol-4-yl)-2-oxopropyl phosphate + L-glutamate [RHEA:23744]
Step 8 of 9: histidinol-phosphatase (EC 3.1.3.15). Genes: B1R32_102190 (A0A2S8SWK8)
  L-histidinol phosphate + H2O = L-histidinol + phosphate [RHEA:14465]

Pathway: L-histidine biosynthesis (amino-acid biosynthesis) in Abditibacterium utsteinense.
